Two-component system - Lacipirellula parvula
KEGG pathway lpav02020
Organism: Lacipirellula parvula (Prokaryotes > Bacteria > Planctomycetota > Lacipirellula)
Derived from the reference map by orthology, which does not show that the pathway is active here.
Class: Environmental Information Processing > Signal transduction

[Interactions and regulation (reference wiring, genes placed by orthology)]
* Orthophosphate is linked to PLANPX_3591 [phoR] (relation type not given).
* PLANPX_3591 [phoR] activates PLANPX_3585 [phoB]/PLANPX_5217 [phoB] and PLANPX_4967 [phoB1] by phosphorylation.
* PLANPX_3585 [phoB]/PLANPX_5217 [phoB] induces expression of PLANPX_0476 [ALP].
* PLANPX_4967 [phoB1] induces expression of PLANPX_0476 [ALP] and PLANPX_0576 [phoD]/PLANPX_4990 [phoD].
* Copper is linked to PLANPX_1010 [cusS] (relation type not given).
* PLANPX_1010 [cusS] activates PLANPX_1011 [cusR] by phosphorylation.
* Potassium cation activates PLANPX_0851 [kdpD].
* PLANPX_0851 [kdpD] activates PLANPX_0850 [kdpE] by phosphorylation.

[Genes]
* PLANPX_3591: phoR [K07636; EC 2.7.13.3]
* PLANPX_3585: phosphate regulon transcriptional regulatory protein PhoB [K07657]
* PLANPX_5217: hypothetical protein [K07657]
* PLANPX_4967: phosphate regulon transcriptional regulatory protein PhoB [K07658]
* PLANPX_0476: alkaline phosphatase [K01077; EC 3.1.3.1]
* PLANPX_0576: phosphodiesterase/alkaline phosphatase [K01113; EC 3.1.3.1]
* [EC:3.1.3.1]
* PLANPX_4990: hypothetical protein [K01113; EC 3.1.3.1]
* PLANPX_1447: hypothetical protein [K02040]
* PLANPX_3590: phosphate ABC transporter [K02040]
* PLANPX_1963: htrA protease/chaperone protein [K04771; EC 3.4.21.107]
* PLANPX_2017: htrA protease/chaperone protein [K04771; EC 3.4.21.107]
* PLANPX_2879: periplasmic serine proteinase DO [K04771; EC 3.4.21.107]
* PLANPX_2881: hypothetical protein [K04771; EC 3.4.21.107]
* PLANPX_3986: hypothetical protein [K04771; EC 3.4.21.107]
* PLANPX_4664: serine protease precursor MucD/AlgY associated with sigma factor RpoE [K04771; EC 3.4.21.107]
* PLANPX_5005: hypothetical protein [K04771; EC 3.4.21.107]
* PLANPX_5006: hypothetical protein [K04771; EC 3.4.21.107]
* PLANPX_5926: hypothetical protein [K04771; EC 3.4.21.107]
* PLANPX_1010: hypothetical protein [K07644; EC 2.7.13.3]
* PLANPX_1011: hypothetical protein [K07665]
* PLANPX_1490: flagellin protein FlaA [K02406]
* PLANPX_3645: RNA polymerase sigma factor for flagellar operon [K02405]
* PLANPX_4006: flagellar motor rotation protein MotA [K02556]
* PLANPX_0851: osmosensitive K+ channel histidine kinase KdpD [K07646; EC 2.7.13.3]
* PLANPX_0850: DNA-binding response regulator KdpE [K07667]
* PLANPX_0854: potassium-transporting ATPase
* PLANPX_0853: potassium-transporting ATPase
* PLANPX_0852: potassium-transporting ATPase
